Viral carcinogenesis - Mesocricetus auratus (golden hamster)
KEGG pathway maua05203
Organism: Mesocricetus auratus (golden hamster) (Eukaryotes > Animals > Mammals > Rodents)
Genes are placed on KEGG's reference pathway by orthology. The organism may not use every step.
Class: Human Diseases > Cancer: overview

Interactions and regulation (reference wiring, genes placed by orthology):
  Mdm2/121134106 [MDM2] inhibits Tp53.
  Ep300/Crebbp inhibits Tp53.
  Psmc1/121136238 [PSMC1] inhibits Rb1.

Genes:
  Pkm (101836437): pyruvate kinase PKM isoform X3 [K00873; EC 2.7.1.40]
  Pik3cb (101823280): phosphatidylinositol 4,5-bisphosphate 3-kinase catalytic subunit beta isoform [K00922; EC 2.7.1.153]
  Pik3cd (101828739): phosphatidylinositol 4,5-bisphosphate 3-kinase catalytic subunit delta isoform isoform X4 [K00922; EC 2.7.1.153]
  Pik3ca (101843471): phosphatidylinositol 4,5-bisphosphate 3-kinase catalytic subunit alpha isoform [K00922; EC 2.7.1.153]
  Cdk1 (101831568): cyclin-dependent kinase 1 isoform X1 [K02087; EC 2.7.11.22, 2.7.11.23]
  Cdk4 (101839492): cyclin-dependent kinase 4 [K02089; EC 2.7.11.22]
  Cdk6 (101823943): cyclin-dependent kinase 6 [K02091; EC 2.7.11.22]
  121136139: cyclin-dependent kinase 12-like [K02091; EC 2.7.11.22]
  Atp6v0d2 (101823171): V-type proton ATPase subunit d 2 [K02146]
  Atp6v0d1 (101828470): V-type proton ATPase subunit d 1 [K02146]
  Bad (101836153): bcl2-associated agonist of cell death isoform X1 [K02158]
  Bax (101842912): apoptosis regulator BAX isoform X1 [K02159]
  Casp3 (101828960): caspase-3 [K02187; EC 3.4.22.56]
  Cdk2 (101844411): cyclin-dependent kinase 2 [K02206; EC 2.7.11.22]
  Chek1 (101843181): serine/threonine-protein kinase Chk1 [K02216; EC 2.7.11.1]
  Polb (101834160): DNA polymerase beta [K02330; EC 2.7.7.7, 4.2.99.-]
  Nfkb1 (101839499): nuclear factor NF-kappa-B p105 subunit isoform X1 [K02580]
  Pik3r2 (101829045): phosphatidylinositol 3-kinase regulatory subunit beta isoform X2 [K02649]
  101831400: phosphatidylinositol 3-kinase regulatory subunit gamma isoform X1 [K02649]
  Pik3r1 (101835039): phosphatidylinositol 3-kinase regulatory subunit alpha isoform X1 [K02649]
  Hras (101838968): GTPase HRas isoform X1 [K02833]
  Psmc1 (101841968): 26S proteasome regulatory subunit T2 [K03062]
  121136238: 26S proteasome regulatory subunit T2 [K03062]
  Tbpl1 (101829671): TATA box-binding protein-like 1 [K03120]
  Tbpl2 (101839067): TATA box-binding protein-like 2 isoform X4 [K03120]
  Tbp (101839769): TATA-box-binding protein [K03120]
  Gtf2a1l (101834114): TFIIA-alpha and beta-like factor isoform X2 [K03122]
  Gtf2a1 (101834968): transcription initiation factor IIA subunit 1 [K03122]
  Gtf2a2 (101834025): transcription initiation factor IIA subunit 2 isoform X1 [K03123]
  Gtf2b (101824562): transcription initiation factor IIB [K03124]
  Gtf2e1 (101822656): general transcription factor IIE subunit 1 [K03136]
  Gtf2e2 (101830934): transcription initiation factor IIE subunit beta isoform X3 [K03137]
  Gtf2h1 (101840987): general transcription factor IIH subunit 1 [K03141]
  101825183: general transcription factor IIH subunit 2 [K03142]
  Gtf2h3 (101823932): general transcription factor IIH subunit 3 [K03143]
  Gtf2h4 (101830130): general transcription factor IIH subunit 4 [K03144]
  Ltbr (101840140): lymphotoxin beta receptor TNFR superfamily member 3 [K03159]
  Tradd (101844833): tumor necrosis factor receptor type 1-associated DEATH domain protein [K03171]
  Traf1 (101825347): TNF receptor-associated factor 1 [K03172]
  Traf2 (101823322): TNF receptor-associated factor 2 isoform X3 [K03173; EC 2.3.2.27]
  Traf3 (101831388): TNF receptor-associated factor 3 isoform X1 [K03174]
  Cdc20 (101826922): cell division cycle protein 20 homolog [K03363]
  Skp2 (101837348): S-phase kinase-associated protein 2 isoform X1 [K03875]
  C3 (101842900): complement C3 [K03990]
  Ccr3 (101834222): C-C chemokine receptor type 3 [K04178]
  Ccr4 (101838407): C-C chemokine receptor type 4 [K04179]
  101833790: C-C chemokine receptor type 5 [K04180]
  Ccr8 (101825257): C-C chemokine receptor type 8 [K04183]
  Prkaca (101840885): cAMP-dependent protein kinase catalytic subunit alpha isoform X1 [K04345; EC 2.7.11.11]
  Prkacb (101841299): cAMP-dependent protein kinase catalytic subunit beta isoform X1 [K04345; EC 2.7.11.11]
  Grb2 (101842418): growth factor receptor-bound protein 2 [K04364]
  Mapk1 (101825943): mitogen-activated protein kinase 1 [K04371; EC 2.7.11.24]
  Mapk3 (101841668): LOW QUALITY PROTEIN: mitogen-activated protein kinase 3 [K04371; EC 2.7.11.24]
  Atf4 (101834246): cyclic AMP-dependent transcription factor ATF-4 [K04374]
  Srf (101844025): serum response factor isoform X1 [K04378]
  Rac1 (101841113): ras-related C3 botulinum toxin substrate 1 isoform X2 [K04392]
  101824325: cell division control protein 42 homolog [K04393]
  Cdc42 (101826731): cell division control protein 42 homolog isoform X1 [K04393]
  Casp8 (101825474): caspase-8 isoform X1 [K04398; EC 3.4.22.61]
  Mapkapk2 (101840678): MAP kinase-activated protein kinase 2 [K04443; EC 2.7.11.1]
  Jun (101829259): transcription factor AP-1 [K04448]
  Atf2 (101836768): cyclic AMP-dependent transcription factor ATF-2 isoform X1 [K04450]
  Tp53 (101833915): cellular tumor antigen p53 [K04451]
  Nfkb2 (101825354): LOW QUALITY PROTEIN: nuclear factor NF-kappa-B p100 subunit [K04469]
  Ep300 (101838297): histone acetyltransferase p300 isoform X1 [K04498; EC 2.3.1.48]
  Crebbp (101842987): CREB-binding protein isoform X1 [K04498; EC 2.3.1.48]
  Ccnd1 (101837554): G1/S-specific cyclin-D1 [K04503]
  Rhoa (101831918): transforming protein RhoA [K04513]
  101833518: transforming protein RhoA-like [K04513]
  Rbl1 (101835370): retinoblastoma-like protein 1 isoform X1 [K04681]
  Cdkn2b (101825579): cyclin-dependent kinase inhibitor 2B [K04685]
  Stat3 (101834358): signal transducer and activator of transcription 3 isoform X1 [K04692]
  Irf9 (101826057): interferon regulatory factor 9 [K04693]
  Nfkbia (101835014): NF-kappa-B inhibitor alpha [K04734]
  Rela (101831177): transcription factor p65 isoform X1 [K04735]
  Il6st (101842747): interleukin-6 receptor subunit beta [K05060]
  Irf3 (101827541): interferon regulatory factor 3 isoform X2 [K05411]
  Actn1 (101825458): alpha-actinin-1 isoform X1 [K05699]
  Actn4 (101841237): alpha-actinin-4 isoform X1 [K05699]
  Src (101834139): proto-oncogene tyrosine-protein kinase Src isoform X1 [K05704; EC 2.7.10.2]
  Pxn (101834032): paxillin isoform X1 [K05760]
  Gsn (101836063): gelsolin isoform X1 [K05768]
  Scin (101839481): adseverin [K05768]
  Lyn (101823786): tyrosine-protein kinase Lyn isoform X1 [K05854; EC 2.7.10.2]
  Syk (101830753): tyrosine-protein kinase SYK isoform X1 [K05855; EC 2.7.10.2]
  Creb1 (101838929): cyclic AMP-responsive element-binding protein 1 [K05870]
  Rbpj (101841873): recombining binding protein suppressor of hairless isoform X1 [K06053]
  Rbpjl (110339700): recombining binding protein suppressor of hairless-like protein isoform X1 [K06053]
  Kat2a (101832605): histone acetyltransferase KAT2A isoform X1 [K06062; EC 2.3.1.48]
  Kat2b (101838937): histone acetyltransferase KAT2B isoform X1 [K06062; EC 2.3.1.48]
  Snw1 (101837098): SNW domain-containing protein 1 [K06063]
  Hdac1 (101822951): histone deacetylase 1 [K06067; EC 3.5.1.98]
  Hdac2 (101836614): histone deacetylase 2 [K06067; EC 3.5.1.98]
  121139983: histone deacetylase 1-like [K06067; EC 3.5.1.98]
  Rb1 (101831842): retinoblastoma-associated protein isoform X1 [K06618]
  Cdkn2a (101825322): cyclin-dependent kinase inhibitor 2A [K06621]
  Cdkn1b (101844027): cyclin-dependent kinase inhibitor 1B [K06624]
  Cdkn1a (101826412): cyclin-dependent kinase inhibitor 1 [K06625]
  Ccne1 (101826826): G1/S-specific cyclin-E1 [K06626]
  Ccne2 (101843918): G1/S-specific cyclin-E2 isoform X1 [K06626]
  Ccna2 (101835930): cyclin-A2 [K06627]
  Ccna1 (101844932): cyclin-A1 [K06627]
  Ywhae (101838994): 14-3-3 protein epsilon isoform X1 [K06630]
  Mdm2 (101833011): E3 ubiquitin-protein ligase Mdm2 [K06643; EC 2.3.2.27]
  121134106: LOW QUALITY PROTEIN: E3 ubiquitin-protein ligase Mdm2-like [K06643; EC 2.3.2.27]
  Mad1l1 (101827175): mitotic spindle assembly checkpoint protein MAD1 [K06679]
  101822540: HLA class I histocompatibility antigen, A alpha chain-like [K06751]
  101822814: saoe class I histocompatibility antigen, C alpha chain isoform X1 [K06751]
  101823249: H-2 class I histocompatibility antigen, Q10 alpha chain isoform X1 [K06751]
  101826335: saoe class I histocompatibility antigen, A alpha chain [K06751]
  101827117: saoe class I histocompatibility antigen, C alpha chain-like [K06751]
  101827385: class I histocompatibility antigen, Gogo-A*0501 alpha chain-like [K06751]
  101827397: patr class I histocompatibility antigen, A-126 alpha chain-like [K06751]
  101829498: HLA class I histocompatibility antigen, alpha chain F [K06751]
  101829769: saoe class I histocompatibility antigen, C alpha chain [K06751]
  101830304: H-2 class I histocompatibility antigen, alpha chain-like [K06751]
  101830573: H-2 class I histocompatibility antigen, Q10 alpha chain-like isoform X1 [K06751]
  101831377: H-2 class I histocompatibility antigen, Q10 alpha chain isoform X1 [K06751]
  101831640: patr class I histocompatibility antigen, A-2 alpha chain-like isoform X3 [K06751]
  101831914: H-2 class I histocompatibility antigen, alpha chain-like isoform X1 [K06751]
  101832429: LOW QUALITY PROTEIN: H-2 class I histocompatibility antigen, Q9 alpha chain [K06751]
  101832695: H-2 class I histocompatibility antigen, D-37 alpha chain isoform X1 [K06751]
  101835748: H-2 class I histocompatibility antigen, D-K alpha chain-like isoform X1 [K06751]
  101836270: H-2 class I histocompatibility antigen, Q10 alpha chain-like [K06751]
  101837025: H-2 class I histocompatibility antigen, Q10 alpha chain-like isoform X1 [K06751]
  106020750: patr class I histocompatibility antigen, CH28 alpha chain-like [K06751]
  106022645: H-2 class I histocompatibility antigen, D-P alpha chain-like [K06751]
  106022689: H-2 class I histocompatibility antigen, Q10 alpha chain isoform X1 [K06751]
  106023121: H-2 class I histocompatibility antigen, Q10 alpha chain-like isoform X1 [K06751]
  110343676: H-2 class I histocompatibility antigen, L-D alpha chain-like [K06751]
  121132772: H-2 class I histocompatibility antigen, Q10 alpha chain-like isoform X1 [K06751]
  121134233: class I histocompatibility antigen, Gogo-OKO alpha chain-like [K06751]
  121134329: H-2 class I histocompatibility antigen, Q10 alpha chain-like isoform X1 [K06751]
  121134364: patr class I histocompatibility antigen, A-2 alpha chain-like [K06751]
  121134365: class I histocompatibility antigen, Gogo-B*0101 alpha chain-like [K06751]
  121134366: class I histocompatibility antigen, B alpha chain-like [K06751]
  121134367: patr class I histocompatibility antigen, A-126 alpha chain-like [K06751]
  121134368: class I histocompatibility antigen, Gogo-A*0101 alpha chain-like [K06751]
  121134370: class I histocompatibility antigen, Gogo-A*0501 alpha chain-like [K06751]
  121134375: H-2 class I histocompatibility antigen, D-D alpha chain-like [K06751]
  121138056: patr class I histocompatibility antigen, A-126 alpha chain-like [K06751]
  121138057: class I histocompatibility antigen, Gogo-A*0101 alpha chain-like [K06751]
  121138192: patr class I histocompatibility antigen, A-126 alpha chain-like [K06751]
  121138339: RT1 class I histocompatibility antigen, AA alpha chain-like [K06751]
  121138458: H-2 class I histocompatibility antigen, alpha chain-like [K06751]
  121138587: H-2 class I histocompatibility antigen, alpha chain-like [K06751]
  Ikbkg (101824046): NF-kappa-B essential modulator isoform X1 [K07210]
  Kras (101835944): GTPase KRas isoform X1 [K07827]
  Nras (101841999): GTPase NRas isoform X1 [K07828]
  121137054: GTPase NRas-like [K07828]
  Rasa2 (101831785): ras GTPase-activating protein 2 isoform X1 [K08053]
  Hpn (101832050): LOW QUALITY PROTEIN: serine protease hepsin [K08665; EC 3.4.21.106]
  Creb5 (101844837): cyclic AMP-responsive element-binding protein 5 isoform X2 [K09047]
  Creb3l3 (101823321): cyclic AMP-responsive element-binding protein 3-like protein 3 isoform X2 [K09048]
  Creb3l4 (101826865): cyclic AMP-responsive element-binding protein 3-like protein 4 isoform X1 [K09048]
  Creb3 (101834652): cyclic AMP-responsive element-binding protein 3 isoform X1 [K09048]
  Creb3l1 (101837749): cyclic AMP-responsive element-binding protein 3-like protein 1 [K09048]
  Creb3l2 (101844692): cyclic AMP-responsive element-binding protein 3-like protein 2 isoform X2 [K09048]
  Atf6b (101831726): cyclic AMP-dependent transcription factor ATF-6 beta isoform X1 [K09049]
  Rel (101828634): proto-oncogene c-Rel isoform X2 [K09254]
  Irf7 (101827190): interferon regulatory factor 7 isoform X1 [K09447]
  Dnaja3 (101843793): DnaJ homolog subfamily A member 3 [K09504]
  Traf5 (101838615): LOW QUALITY PROTEIN: TNF receptor-associated factor 5 [K09849]
  Pmaip1 (101826532): phorbol-12-myristate-13-acetate-induced protein 1 [K10131]
  Ccnd2 (101835885): G1/S-specific cyclin-D2 [K10151]
  Ccnd3 (101829610): G1/S-specific cyclin-D3 isoform X1 [K10152]
  Ube3a (101833960): ubiquitin-protein ligase E3A isoform X1 [K10587; EC 2.3.2.26]
  Ddb1 (101840593): DNA damage-binding protein 1 [K10610]
  Ubr4 (101837184): E3 ubiquitin-protein ligase UBR4 isoform X8 [K10691; EC 2.3.2.27]
  Jak1 (101843653): tyrosine-protein kinase JAK1 [K11217; EC 2.7.10.2]
  Jak3 (101842209): tyrosine-protein kinase JAK3 [K11218; EC 2.7.10.2]
  101842510: signal transducer and activator of transcription 5A [K11223]
  Stat5b (101835654): signal transducer and activator of transcription 5B isoform X1 [K11224]
  101823784: histone H2B type 1-A [K11252]
  101827298: histone H2B type 1-B [K11252]
  101829234: histone H2B type 3-B [K11252]
  101829502: histone H2B type 3-A [K11252]
  101830217: histone H2B type 1-C/E/F/G/I [K11252]
  101830251: histone H2B [K11252]
  101839356: histone H2B type 1-K [K11252]
  101839521: histone H2B subacrosomal variant-like [K11252]
  101840877: histone H2B type 1-C/E/F/G/I [K11252]
  101841682: histone H2B type 1-C/E/F/G/I [K11252]
  101843256: histone H2B type 2-F [K11252]
  101843803: histone H2B type 1-C/E/F/G/I [K11252]
  101844254: histone H2B type 1-C/E/F/G/I [K11252]
  106020811: histone H2B type 1-C/E/F/G/I [K11252]
  121143552: histone H2B type 1-M-like [K11252]
  121143559: histone H2B type 1-C/E/F/G/I [K11252]
  121143560: histone H2B type 1-H [K11252]
  121143561: histone H2B type 1-C/E/F/G/I-like [K11252]
  121143562: histone H2B type 1-H [K11252]
  121143563: histone H2B type 1-C/E/F/G/I-like [K11252]
  121143564: histone H2B type 1-C/E/F/G/I-like [K11252]
  101826238: histone H4 [K11254]
  101830493: histone H4 [K11254]
  106022595: histone H4 [K11254]
  121143567: histone H4 [K11254]
  Hdac3 (101828093): histone deacetylase 3 [K11404; EC 3.5.1.98]
  Hdac8 (101830465): histone deacetylase 8 isoform X2 [K11405; EC 3.5.1.98]
  Hdac4 (101832824): histone deacetylase 4 isoform X1 [K11406; EC 3.5.1.98]
  Hdac5 (101838211): LOW QUALITY PROTEIN: histone deacetylase 5 [K11406; EC 3.5.1.98]
  Hdac6 (101837825): histone deacetylase 6 isoform X3 [K11407; EC 3.5.1.98]
  Hdac7 (101829146): histone deacetylase 7 isoform X5 [K11408; EC 3.5.1.98]
  Hdac9 (101829811): histone deacetylase 9 isoform X10 [K11409; EC 3.5.1.98]
  Hdac11 (101837863): histone deacetylase 11 [K11418; EC 3.5.1.98]
  Ddx3x (101828394): ATP-dependent RNA helicase DDX3X [K11594; EC 5.6.2.7]
  101833450: putative ATP-dependent RNA helicase Pl10 [K11594; EC 5.6.2.7]
  Chd4 (106023215): chromodomain-helicase-DNA-binding protein 4 [K11643; EC 5.6.2.-]
  Usp7 (101830474): ubiquitin carboxyl-terminal hydrolase 7 isoform X1 [K11838; EC 3.4.19.12]
  Dlg1 (101836528): disks large protein 1 [K12076]
  Egr2 (101834268): E3 SUMO-protein ligase EGR2 isoform X2 [K12496]
  Egr3 (101844548): early growth response protein 3 isoform X2 [K12497]
  Hnrnpk (101838781): heterogeneous nuclear ribonucleoprotein K isoform X1 [K12886]
  121135674: heterogeneous nuclear ribonucleoprotein K [K12886]
  Bak1 (101838274): bcl-2 homologous antagonist/killer [K14021]
  Vdac3 (101833472): voltage-dependent anion-selective channel protein 3 isoform X1 [K15041]
  Vac14 (101835070): vacuole morphology and inheritance protein 14 [K15305]
  Ranbp1 (101836822): Ran-binding protein 1 [K15306]
  101840585: nuclear autoantigen Sp-100 [K15413]
  Snd1 (101836047): staphylococcal nuclease domain-containing protein 1 [K15979]
  Scrib (101825708): protein scribble [K16175]
  Eif2ak2 (101836026): interferon-induced, double-stranded RNA-activated protein kinase isoform 1 [K16195; EC 2.7.11.1]
  Ywhaq (101828221): 14-3-3 protein theta [K16197]
  Ywhaz (101832892): 14-3-3 protein zeta/delta [K16197]
  101836626: 14-3-3 protein zeta-like [K16197]
  Ywhab (101838010): 14-3-3 protein beta/alpha [K16197]
  Ywhag (101822872): 14-3-3 protein gamma [K16198]
  Ywhah (101836874): 14-3-3 protein eta [K16198]
  Rbl2 (101835700): retinoblastoma-like protein 2 isoform X2 [K16332]
  Hdac10 (101826338): polyamine deacetylase HDAC10 isoform X1 [K18671; EC 3.5.1.98]
